A KEGG organism pathway
Organism: Desulforamulus reducens (Prokaryotes > Bacteria > Clostridia > Desulforamulus)
Derived from the reference map by orthology, which does not show that the pathway is active here.

Reactions
* L-Alanine <=> D-Alanine (R00401, EC 5.1.1.1). Catalysed by alanine racemase: Dred_2865.
* D-Alanine => D-Alanyl-D-alanine. ATP + 2 D-Alanine <=> ADP + Orthophosphate + D-Alanyl-D-alanine (R01150, EC 6.3.2.4). Catalysed by D-alanine-D-alanine ligase: Dred_1796.
* D-Glutamine => D-Glutamate. D-Glutamine + H2O <=> D-Glutamate + Ammonia (R01579, EC 3.5.1.2). Catalysed by phosphoribosylformylglycinamidine synthase subunit PurQ / glutaminase: Dred_2367.
* D-Glutamate => UDP-N-acetylmuramoyl-L-alanyl-D-glutamate. ATP + UDP-N-acetylmuramoyl-L-alanine + D-Glutamate <=> ADP + Orthophosphate + UDP-N-acetylmuramoyl-L-alanyl-D-glutamate (R02783, EC 6.3.2.9). Catalysed by UDP-N-acetylmuramoylalanine--D-glutamate ligase: Dred_0673.
* L-Glutamate <=> D-Glutamate (R00260, EC 5.1.1.3). Catalysed by glutamate racemase: Dred_1240.
* D-Cysteine => Pyruvate. D-Cysteine + H2O <=> Hydrogen sulfide + Ammonia + Pyruvate (R01874, EC 4.4.1.15). Catalysed by D-cysteine desulfhydrase: Dred_0406, Dred_0413.
* LL-2,6-Diaminoheptanedioate <=> meso-2,6-Diaminoheptanedioate (R02735, EC 5.1.1.7). Catalysed by diaminopimelate epimerase: Dred_1694.
* meso-2,6-Diaminoheptanedioate => L-Lysine. meso-2,6-Diaminoheptanedioate <=> L-Lysine + CO2 (R00451, EC 4.1.1.20). Catalysed by diaminopimelate decarboxylase: Dred_1130, Dred_3249.

Compounds on the reference map, across all species
Pyruvate; L-Glutamate; 2-Oxoglutarate; Oxaloacetate; Glycine; L-Alanine; L-Lysine; L-Aspartate; L-Arginine; L-Glutamine; L-Serine; L-Methionine; L-Ornithine; L-Phenylalanine; Acetaldehyde; L-Cysteine; D-Alanine; Putrescine; L-Histidine; L-Proline; Phenylpyruvate; L-Threonine; D-Glutamate; D-Aspartate; 5-Aminopentanoate; 2,5-Dioxopentanoate; D-Ornithine; N-Acetyl-L-glutamate; LL-2,6-Diaminoheptanedioate; meso-2,6-Diaminoheptanedioate; UDP-N-acetylmuramoyl-L-alanyl-D-glutamate; D-Lysine; D-Serine; D-Proline; D-Arginine; D-Cysteine; D-Glutamine; D-Threonine; D-Methionine; D-Alanyl-D-alanine; 5-Amino-2-oxopentanoic acid; Hydroxyproline; 4-Methylthio-2-oxobutanoic acid; Bacitracin; Cadaverine; D-Lombricine; 5-Oxo-D-proline; D-Phenylalanine; N-Phospho-D-lombricine; 6-Amino-2-oxohexanoate; 2-Amino-4-oxopentanoic acid; cis-4-Hydroxy-D-proline; 1-Pyrroline-2-carboxylate; 5-Guanidino-2-oxopentanoate; 5-D-Glutamyl-D-glutamyl-peptide; (2R,4S)-2,4-Diaminopentanoate; O-D-Alanyl-poly(ribitol phosphate); 1-Pyrroline-4-hydroxy-2-carboxylate; D-Alanyl-alanyl-poly(glycerolphosphate); (2R,5S)-2,5-Diaminohexanoate; N-Acetyl-D-phenylalanine; 2-Amino-5-oxohexanoate; Linatine; 2-Oxo-4-hydroxy-5-aminovalerate; Pyrrole-2-carboxylate; D-Histidine; Staphylopine; (2S)-2-Amino-4-{[(1R)-1-carboxy-2-(1H-imidazol-4-yl)ethyl]amino}butanoate; N-Acetyl-D-glutamate

This pathway is D-Amino acid metabolism - Desulforamulus reducens.
KEGG pathway drm00470
Class: Metabolism > Metabolism of other amino acids

Related pathways
* Glycolysis / Gluconeogenesis; Citrate cycle (TCA cycle); Alanine, aspartate and glutamate metabolism; Glycine, serine and threonine metabolism; Cysteine and methionine metabolism; Lysine biosynthesis; Lysine degradation; Arginine and proline metabolism; Histidine metabolism; Phenylalanine metabolism; Peptidoglycan biosynthesis; Pyruvate metabolism
